Organism: Arthrobacter alpinus A3, genome GCF_000755585.2 (Actinomycetota); 10 of 11 orthologous groups of one pathway present.

- Cdd, Cytidine deaminase (COG0295; EC 3.5.4.5): MB46_RS01965 (WP_044574444.1, 138 aa), MB46_RS12225 (WP_050070097.1, 146 aa)
- SsnA, Cytosine deaminase (COG0402; EC 3.5.4.1): MB46_RS00080 (WP_044578947.1, 404 aa)
- Upp, Uracil phosphoribosyltransferase (COG0035; EC 2.4.2.9): MB46_RS18715 (WP_044575719.1, 212 aa)
- PyrR, Uracil phosphoribosyltransferase (COG2065; EC 2.4.2.9): MB46_RS08500 (WP_044575416.1, 203 aa)
- Udk, Uridine kinase (COG0572; EC 2.7.1.48): MB46_RS17050 (WP_044577563.1, 694 aa), MB46_RS17870 (WP_044573957.1, 221 aa), MB46_RS19665 (WP_044578717.1, 161 aa)
- DeoA, Thymidine phosphorylase (COG0213; EC 2.4.2.4): MB46_RS01970 (WP_044574379.1, 440 aa)
- NrdB, Ribonucleotide reductase beta subunit (COG0208; EC 1.17.4.1): MB46_RS08800 (WP_044573732.1, 325 aa)
- NrdA, Ribonucleotide reductase alpha subunit (COG0209; EC 1.17.4.1): MB46_RS08805 (WP_044573789.1, 706 aa)
- Tdk, Thymidine kinase (COG1435; EC 2.7.1.21): MB46_RS14960 (WP_044579264.1, 210 aa)
- URH1, Pyrimidine-specific ribonucleoside hydrolase (COG1957; EC 3.2.2.8): MB46_RS15430 (WP_044579929.1, 319 aa)
Not found in this genome: Udp (COG2820)

Pathway or system: Pyrimidine salvage.
